Organism: Meleagris gallopavo. Proteins placed by automatic annotation (unreviewed entries).

Member: [heparan sulfate]-glucosamine N-sulfotransferase (EC 2.8.2.8). Genes: NDST1 (G1N466)
  alpha-D-glucosaminyl-[heparan sulfate](n) + 3'-phosphoadenylyl sulfate = N-sulfo-alpha-D-glucosaminyl-[heparan sulfate](n) + adenosine 3',5'-bisphosphate + 2 H(+) [RHEA:21980]
Member: protein xylosyltransferase (EC 2.4.2.26). Genes: XYLT1 (G1N6T9), XYLT2 (G1NAB4)
  L-seryl-[protein] + UDP-alpha-D-xylose = 3-O-(beta-D-xylosyl)-L-seryl-[protein] + UDP + H(+) [RHEA:50192]
Other members. Genes: NDST2 (G1N3Z2), LOC100539813 (G1NED7), NDST4 (G1NEE9)

Pathway: heparan sulfate biosynthesis (glycan metabolism) in Meleagris gallopavo.
